Mitochondrial fatty acid beta-oxidation in Platysternon megacephalum

Class: Lipid metabolism. Proteins placed by automatic annotation (unreviewed entries).

Member: medium-chain acyl-CoA dehydrogenase (EC 1.3.8.7). Genes: DR999_PMT05754 (A0A4D9EZL0)
  hexanoyl-CoA + oxidized [electron-transfer flavoprotein] + H(+) = (2E)-hexenoyl-CoA + reduced [electron-transfer flavoprotein] [RHEA:43464]
  oxidized [electron-transfer flavoprotein] + hexadecanoyl-CoA + H(+) = (2E)-hexadecenoyl-CoA + reduced [electron-transfer flavoprotein] [RHEA:43448]
  tetradecanoyl-CoA + oxidized [electron-transfer flavoprotein] + H(+) = (2E)-tetradecenoyl-CoA + reduced [electron-transfer flavoprotein] [RHEA:47316]
  dodecanoyl-CoA + oxidized [electron-transfer flavoprotein] + H(+) = (2E)-dodecenoyl-CoA + reduced [electron-transfer flavoprotein] [RHEA:47296]
  a medium-chain 2,3-saturated fatty acyl-CoA + oxidized [electron-transfer flavoprotein] + H(+) = a medium-chain (2E)-enoyl-CoA + reduced [electron-transfer flavoprotein] [RHEA:14477]
  pentanoyl-CoA + oxidized [electron-transfer flavoprotein] + H(+) = (2E)-pentenoyl-CoA + reduced [electron-transfer flavoprotein] [RHEA:43456]
  decanoyl-CoA + oxidized [electron-transfer flavoprotein] + H(+) = (2E)-decenoyl-CoA + reduced [electron-transfer flavoprotein] [RHEA:48176]
  octanoyl-CoA + oxidized [electron-transfer flavoprotein] + H(+) = (2E)-octenoyl-CoA + reduced [electron-transfer flavoprotein] [RHEA:48180]
Member: long-chain-acyl-CoA dehydrogenase (EC 1.3.8.8). Genes: DR999_PMT03029 (A0A4D9EWC9)
  hexanoyl-CoA + oxidized [electron-transfer flavoprotein] + H(+) = (2E)-hexenoyl-CoA + reduced [electron-transfer flavoprotein] [RHEA:43464]
  oxidized [electron-transfer flavoprotein] + hexadecanoyl-CoA + H(+) = (2E)-hexadecenoyl-CoA + reduced [electron-transfer flavoprotein] [RHEA:43448]
  tetradecanoyl-CoA + oxidized [electron-transfer flavoprotein] + H(+) = (2E)-tetradecenoyl-CoA + reduced [electron-transfer flavoprotein] [RHEA:47316]
  dodecanoyl-CoA + oxidized [electron-transfer flavoprotein] + H(+) = (2E)-dodecenoyl-CoA + reduced [electron-transfer flavoprotein] [RHEA:47296]
  decanoyl-CoA + oxidized [electron-transfer flavoprotein] + H(+) = (2E)-decenoyl-CoA + reduced [electron-transfer flavoprotein] [RHEA:48176]
  octanoyl-CoA + oxidized [electron-transfer flavoprotein] + H(+) = (2E)-octenoyl-CoA + reduced [electron-transfer flavoprotein] [RHEA:48180]
  oxidized [electron-transfer flavoprotein] + (9Z)-octadecenoyl-CoA + H(+) = (2E,9Z)-octadecadienoyl-CoA + reduced [electron-transfer flavoprotein] [RHEA:47300]
  octadecanoyl-CoA + oxidized [electron-transfer flavoprotein] + H(+) = (2E)-octadecenoyl-CoA + reduced [electron-transfer flavoprotein] [RHEA:47240]
  a long-chain 2,3-saturated fatty acyl-CoA + oxidized [electron-transfer flavoprotein] + H(+) = a long-chain (2E)-enoyl-CoA + reduced [electron-transfer flavoprotein] [RHEA:17721]
  eicosanoyl-CoA + oxidized [electron-transfer flavoprotein] + H(+) = (2E)-eicosenoyl-CoA + reduced [electron-transfer flavoprotein] [RHEA:47236]
  docosanoyl-CoA + oxidized [electron-transfer flavoprotein] + H(+) = (2E)-docosenoyl-CoA + reduced [electron-transfer flavoprotein] [RHEA:47228]
  (5Z)-tetradecenoyl-CoA + oxidized [electron-transfer flavoprotein] + H(+) = (2E,5Z)-tetradecadienoyl-CoA + reduced [electron-transfer flavoprotein] [RHEA:47448]
  tetracosanoyl-CoA + oxidized [electron-transfer flavoprotein] + H(+) = (2E)-tetracosenoyl-CoA + reduced [electron-transfer flavoprotein] [RHEA:47232]
